UMP biosynthesis via de novo pathway in Pararhizobium polonicum

Class: Pyrimidine metabolism. Proteins placed by automatic annotation (unreviewed entries).

Sub-pathway: (S)-dihydroorotate from bicarbonate
Step 1 of 3: carbamoyl-phosphate synthase (glutamine-hydrolyzing) (EC 6.3.5.5); glutaminase (EC 3.5.1.2). Genes: carA (ADU59_22970, A0A1C7NWI9)
  hydrogencarbonate + L-glutamine + 2 ATP + H2O = carbamoyl phosphate + L-glutamate + 2 ADP + phosphate + 2 H(+) [RHEA:18633]
  L-glutamine + H2O = L-glutamate + NH4(+) [RHEA:15889]
Step 1 of 3: carbamoyl-phosphate synthase (glutamine-hydrolyzing) (EC 6.3.5.5); carbamoyl-phosphate synthase (ammonia) (EC 6.3.4.16). Genes: carB (ADU59_22905, A0A1C7NW82)
  hydrogencarbonate + L-glutamine + 2 ATP + H2O = carbamoyl phosphate + L-glutamate + 2 ADP + phosphate + 2 H(+) [RHEA:18633]
  hydrogencarbonate + NH4(+) + 2 ATP = carbamoyl phosphate + 2 ADP + phosphate + 2 H(+) [RHEA:18029]
Step 2 of 3: aspartate carbamoyltransferase (EC 2.1.3.2). Genes: pyrB (ADU59_08185, A0A1C7P5S6)
  carbamoyl phosphate + L-aspartate = N-carbamoyl-L-aspartate + phosphate + H(+) [RHEA:20013]
Step 3 of 3: dihydroorotase (EC 3.5.2.3). Genes: pyrC (ADU59_03245, A0A1C7P708)
  (S)-dihydroorotate + H2O = N-carbamoyl-L-aspartate + H(+) [RHEA:24296]

Sub-pathway: orotate from (S)-dihydroorotate (quinone route)
Step 1 of 1: dihydroorotate dehydrogenase (quinone) (EC 1.3.5.2). Genes: pyrD (ADU59_02710, A0A1C7P5W7)
  (S)-dihydroorotate + a quinone = orotate + a quinol [RHEA:30187]

Sub-pathway: UMP from orotate
Step 1 of 2: orotate phosphoribosyltransferase (EC 2.4.2.10). Genes: pyrE (ADU59_03230, A0A1C7P871)
  orotidine 5'-phosphate + diphosphate = orotate + 5-phospho-alpha-D-ribose 1-diphosphate [RHEA:10380]
Step 2 of 2: orotidine-5'-phosphate decarboxylase (EC 4.1.1.23). Genes: pyrF (ADU59_04070, A0A1C7PB32)
  orotidine 5'-phosphate + H(+) = UMP + CO2 [RHEA:11596]
